Amino acid metabolism > biosynthesis > shikimate family > shikimate pathway > chorismate synthase
Beta vulgaris, MapMan bin assignment (PLAZA 5.0)

Identifier: 4.1.5.1.6
Parent bin: Amino acid metabolism > biosynthesis > shikimate family > shikimate pathway

Genes assigned to this bin (1):
- EL10Ac2g03249
